Phosphatidylglycerol biosynthesis in Phyllostomus discolor

Class: Phospholipid metabolism. Proteins placed by automatic annotation (unreviewed entries).

Sub-pathway: phosphatidylglycerol from CDP-diacylglycerol
Step 1 of 2: CDP-diacylglycerol--glycerol-3-phosphate 1-phosphatidyltransferase (EC 2.7.8.5). Genes: PGS1 (A0A6J2M9B9)
  a CDP-1,2-diacyl-sn-glycerol + sn-glycerol 3-phosphate = a 1,2-diacyl-sn-glycero-3-phospho-(1'-sn-glycero-3'-phosphate) + CMP + H(+) [RHEA:12593]
